# Chromatin organisation > chromatin structure > DNA bridging

Organism: Eucalyptus grandis
Source: MapMan bin assignment (PLAZA 5.0)

Chromatin organisation > chromatin structure > DNA bridging > linker histone (H1) (3):
LOC104415421, LOC104419672, LOC104426609

Identifier: 12.1.2
Parent bin: Chromatin organisation > chromatin structure
Child terms with annotated genes: Chromatin organisation > chromatin structure > DNA bridging > linker histone (H1) (3)
